Pathway: Fatty acid biosynthesis - Bacillus aquiflavi
KEGG pathway baqu00061
Organism: Bacillus aquiflavi (Prokaryotes > Bacteria > Bacilli > Bacillus)
Projected from a reference pathway through KEGG orthologs, so not all of it need apply to this organism.
Only part of this genome's gene assignments is listed here.
Class: Metabolism > Lipid metabolism

Fatty acid biosynthesis, elongation (module M00083, complete in this genome):
(1) Acetyl-[acyl-carrier protein] + Malonyl-[acyl-carrier protein] => Acetoacetyl-[acp]. Acetyl-[acyl-carrier protein] + Malonyl-[acyl-carrier protein] <=> Acetoacetyl-[acp] + CO2 + Acyl-carrier protein (R04355, EC 2.3.1.179). Catalysed by 3-oxoacyl-[acyl-carrier-protein] synthase II: fabF (K6959_04055), K6959_08125.
(2) Acetoacetyl-[acp] <=> (3R)-3-Hydroxybutanoyl-[acyl-carrier protein]. (3R)-3-Hydroxybutanoyl-[acyl-carrier protein] + NADP+ <=> Acetoacetyl-[acp] + NADPH + H+ (R04533, EC 1.1.1.100). Catalysed by 3-oxoacyl-[acyl-carrier protein] reductase: fabG (K6959_03700), K6959_04835, fabG (K6959_05800), K6959_06225, K6959_08950.
(3) (3R)-3-Hydroxybutanoyl-[acyl-carrier protein] <=> But-2-enoyl-[acyl-carrier protein]. (3R)-3-Hydroxybutanoyl-[acyl-carrier protein] <=> But-2-enoyl-[acyl-carrier protein] + H2O (R04428, EC 4.2.1.59). Catalysed by 3-hydroxyacyl-[acyl-carrier-protein] dehydratase: fabZ (K6959_15020).
(4) But-2-enoyl-[acyl-carrier protein] <=> Butyryl-[acp]. Butyryl-[acp] + NAD+ <=> But-2-enoyl-[acyl-carrier protein] + NADH + H+ (R04429, EC 1.3.1.9). Catalysed by enoyl-[acyl-carrier protein] reductase I: fabI (K6959_04305). Alternatively: Butyryl-[acp] + NADP+ <=> But-2-enoyl-[acyl-carrier protein] + NADPH + H+ (R04430, EC 1.3.1.10, 1.3.1.104). Catalysed by enoyl-[acyl-carrier protein] reductase I: fabI; enoyl-[acyl-carrier protein] reductase III: fabL (K6959_02525).
(5) Butyryl-[acp] + Malonyl-[acyl-carrier protein] => 3-Oxohexanoyl-[acp]. Butyryl-[acp] + Malonyl-[acyl-carrier protein] <=> 3-Oxohexanoyl-[acp] + CO2 + Acyl-carrier protein (R04952, EC 2.3.1.179). Catalysed by 3-oxoacyl-[acyl-carrier-protein] synthase II: fabF, K6959_08125.
(6) 3-Oxohexanoyl-[acp] <=> (3R)-3-Hydroxyhexanoyl-[acyl-carrier protein]. (3R)-3-Hydroxyhexanoyl-[acyl-carrier protein] + NADP+ <=> 3-Oxohexanoyl-[acp] + NADPH + H+ (R04953, EC 1.1.1.100). Catalysed by 3-oxoacyl-[acyl-carrier protein] reductase: fabG, K6959_04835, K6959_06225, K6959_08950.
(7) (3R)-3-Hydroxyhexanoyl-[acyl-carrier protein] <=> trans-Hex-2-enoyl-[acp]. (3R)-3-Hydroxyhexanoyl-[acyl-carrier protein] <=> trans-Hex-2-enoyl-[acp] + H2O (R04954, EC 4.2.1.59). Catalysed by 3-hydroxyacyl-[acyl-carrier-protein] dehydratase: fabZ.
(8) trans-Hex-2-enoyl-[acp] <=> Hexanoyl-[acp]. Hexanoyl-[acp] + NAD+ <=> trans-Hex-2-enoyl-[acp] + NADH + H+ (R04955, EC 1.3.1.9). Catalysed by enoyl-[acyl-carrier protein] reductase I: fabI. Alternatively: Hexanoyl-[acp] + NADP+ <=> trans-Hex-2-enoyl-[acp] + NADPH + H+ (R04956, EC 1.3.1.10, 1.3.1.104). Catalysed by enoyl-[acyl-carrier protein] reductase I: fabI; enoyl-[acyl-carrier protein] reductase III: fabL.
(9) Hexanoyl-[acp] + Malonyl-[acyl-carrier protein] => 3-Oxooctanoyl-[acp]. Hexanoyl-[acp] + Malonyl-[acyl-carrier protein] <=> 3-Oxooctanoyl-[acp] + CO2 + Acyl-carrier protein (R04957, EC 2.3.1.179). Catalysed by 3-oxoacyl-[acyl-carrier-protein] synthase II: fabF, K6959_08125.
(10) 3-Oxooctanoyl-[acp] <=> (3R)-3-Hydroxyoctanoyl-[acyl-carrier protein]. (3R)-3-Hydroxyoctanoyl-[acyl-carrier protein] + NADP+ <=> 3-Oxooctanoyl-[acp] + NADPH + H+ (R04536, EC 1.1.1.100). Catalysed by 3-oxoacyl-[acyl-carrier protein] reductase: fabG, K6959_04835, K6959_06225, K6959_08950.
(11) (3R)-3-Hydroxyoctanoyl-[acyl-carrier protein] <=> trans-Oct-2-enoyl-[acp]. (3R)-3-Hydroxyoctanoyl-[acyl-carrier protein] <=> trans-Oct-2-enoyl-[acp] + H2O (R04537, EC 4.2.1.59). Catalysed by 3-hydroxyacyl-[acyl-carrier-protein] dehydratase: fabZ.
(12) trans-Oct-2-enoyl-[acp] <=> Octanoyl-[acp]. Octanoyl-[acp] + NAD+ <=> trans-Oct-2-enoyl-[acp] + NADH + H+ (R04958, EC 1.3.1.9). Catalysed by enoyl-[acyl-carrier protein] reductase I: fabI. Alternatively: Octanoyl-[acp] + NADP+ <=> trans-Oct-2-enoyl-[acp] + NADPH + H+ (R04959, EC 1.3.1.10, 1.3.1.104). Catalysed by enoyl-[acyl-carrier protein] reductase I: fabI; enoyl-[acyl-carrier protein] reductase III: fabL.
(13) Octanoyl-[acp] + Malonyl-[acyl-carrier protein] => 3-Oxodecanoyl-[acp]. Octanoyl-[acp] + Malonyl-[acyl-carrier protein] <=> 3-Oxodecanoyl-[acp] + CO2 + Acyl-carrier protein (R04960, EC 2.3.1.179). Catalysed by 3-oxoacyl-[acyl-carrier-protein] synthase II: fabF, K6959_08125.
(14) 3-Oxodecanoyl-[acp] <=> (3R)-3-Hydroxydecanoyl-[acyl-carrier protein]. (3R)-3-Hydroxydecanoyl-[acyl-carrier protein] + NADP+ <=> 3-Oxodecanoyl-[acp] + NADPH (R04534, EC 1.1.1.100). Catalysed by 3-oxoacyl-[acyl-carrier protein] reductase: fabG, K6959_04835, K6959_06225, K6959_08950.
(15) (3R)-3-Hydroxydecanoyl-[acyl-carrier protein] <=> trans-Dec-2-enoyl-[acp]. (3R)-3-Hydroxydecanoyl-[acyl-carrier protein] <=> trans-Dec-2-enoyl-[acp] + H2O (R04535, EC 4.2.1.59). Catalysed by 3-hydroxyacyl-[acyl-carrier-protein] dehydratase: fabZ.
(16) trans-Dec-2-enoyl-[acp] <=> Decanoyl-[acp]. Decanoyl-[acp] + NAD+ <=> trans-Dec-2-enoyl-[acp] + NADH + H+ (R04961, EC 1.3.1.9). Catalysed by enoyl-[acyl-carrier protein] reductase I: fabI. Alternatively: Decanoyl-[acp] + NADP+ <=> trans-Dec-2-enoyl-[acp] + NADPH + H+ (R04962, EC 1.3.1.10, 1.3.1.104). Catalysed by enoyl-[acyl-carrier protein] reductase I: fabI; enoyl-[acyl-carrier protein] reductase III: fabL.
(17) Decanoyl-[acp] + Malonyl-[acyl-carrier protein] => 3-Oxododecanoyl-[acp]. Decanoyl-[acp] + Malonyl-[acyl-carrier protein] <=> 3-Oxododecanoyl-[acp] + CO2 + Acyl-carrier protein (R04963, EC 2.3.1.179). Catalysed by 3-oxoacyl-[acyl-carrier-protein] synthase II: fabF, K6959_08125.
(18) 3-Oxododecanoyl-[acp] <=> (3R)-3-Hydroxydodecanoyl-[acyl-carrier protein]. (3R)-3-Hydroxydodecanoyl-[acyl-carrier protein] + NADP+ <=> 3-Oxododecanoyl-[acp] + NADPH + H+ (R04964, EC 1.1.1.100). Catalysed by 3-oxoacyl-[acyl-carrier protein] reductase: fabG, K6959_04835, K6959_06225, K6959_08950.
(19) (3R)-3-Hydroxydodecanoyl-[acyl-carrier protein] <=> trans-Dodec-2-enoyl-[acp]. (3R)-3-Hydroxydodecanoyl-[acyl-carrier protein] <=> trans-Dodec-2-enoyl-[acp] + H2O (R04965, EC 4.2.1.59). Catalysed by 3-hydroxyacyl-[acyl-carrier-protein] dehydratase: fabZ.
(20) trans-Dodec-2-enoyl-[acp] <=> Dodecanoyl-[acyl-carrier protein]. Dodecanoyl-[acyl-carrier protein] + NAD+ <=> trans-Dodec-2-enoyl-[acp] + NADH + H+ (R04724, EC 1.3.1.9). Catalysed by enoyl-[acyl-carrier protein] reductase I: fabI. Alternatively: Dodecanoyl-[acyl-carrier protein] + NADP+ <=> trans-Dodec-2-enoyl-[acp] + NADPH + H+ (R04725, EC 1.3.1.10, 1.3.1.104). Catalysed by enoyl-[acyl-carrier protein] reductase I: fabI; enoyl-[acyl-carrier protein] reductase III: fabL.
(21) Dodecanoyl-[acyl-carrier protein] + Malonyl-[acyl-carrier protein] => 3-Oxotetradecanoyl-[acp]. Dodecanoyl-[acyl-carrier protein] + Malonyl-[acyl-carrier protein] <=> 3-Oxotetradecanoyl-[acp] + CO2 + Acyl-carrier protein (R04726, EC 2.3.1.179). Catalysed by 3-oxoacyl-[acyl-carrier-protein] synthase II: fabF, K6959_08125.
(22) 3-Oxotetradecanoyl-[acp] <=> (3R)-3-Hydroxytetradecanoyl-[acyl-carrier protein]. (3R)-3-Hydroxytetradecanoyl-[acyl-carrier protein] + NADP+ <=> 3-Oxotetradecanoyl-[acp] + NADPH + H+ (R04566, EC 1.1.1.100). Catalysed by 3-oxoacyl-[acyl-carrier protein] reductase: fabG, K6959_04835, K6959_06225, K6959_08950.
(23) (3R)-3-Hydroxytetradecanoyl-[acyl-carrier protein] <=> trans-Tetradec-2-enoyl-[acp]. (3R)-3-Hydroxytetradecanoyl-[acyl-carrier protein] <=> trans-Tetradec-2-enoyl-[acp] + H2O (R04568, EC 4.2.1.59). Catalysed by 3-hydroxyacyl-[acyl-carrier-protein] dehydratase: fabZ.
(24) trans-Tetradec-2-enoyl-[acp] <=> Tetradecanoyl-[acp]. Tetradecanoyl-[acp] + NAD+ <=> trans-Tetradec-2-enoyl-[acp] + NADH + H+ (R04966, EC 1.3.1.9). Catalysed by enoyl-[acyl-carrier protein] reductase I: fabI. Alternatively: Tetradecanoyl-[acp] + NADP+ <=> trans-Tetradec-2-enoyl-[acp] + NADPH + H+ (R04967, EC 1.3.1.10, 1.3.1.104). Catalysed by enoyl-[acyl-carrier protein] reductase I: fabI; enoyl-[acyl-carrier protein] reductase III: fabL.
(25) Tetradecanoyl-[acp] + Malonyl-[acyl-carrier protein] => 3-Oxohexadecanoyl-[acp]. Tetradecanoyl-[acp] + Malonyl-[acyl-carrier protein] <=> 3-Oxohexadecanoyl-[acp] + CO2 + Acyl-carrier protein (R04968, EC 2.3.1.179). Catalysed by 3-oxoacyl-[acyl-carrier-protein] synthase II: fabF, K6959_08125.
(26) 3-Oxohexadecanoyl-[acp] <=> (3R)-3-Hydroxypalmitoyl-[acyl-carrier protein]. (3R)-3-Hydroxypalmitoyl-[acyl-carrier protein] + NADP+ <=> 3-Oxohexadecanoyl-[acp] + NADPH + H+ (R04543, EC 1.1.1.100). Catalysed by 3-oxoacyl-[acyl-carrier protein] reductase: fabG, K6959_04835, K6959_06225, K6959_08950.
(27) (3R)-3-Hydroxypalmitoyl-[acyl-carrier protein] <=> trans-Hexadec-2-enoyl-[acp]. (3R)-3-Hydroxypalmitoyl-[acyl-carrier protein] <=> trans-Hexadec-2-enoyl-[acp] + H2O (R04544, EC 4.2.1.59). Catalysed by 3-hydroxyacyl-[acyl-carrier-protein] dehydratase: fabZ.
(28) trans-Hexadec-2-enoyl-[acp] <=> Hexadecanoyl-[acp]. Hexadecanoyl-[acp] + NAD+ <=> trans-Hexadec-2-enoyl-[acp] + NADH + H+ (R04969, EC 1.3.1.9). Catalysed by enoyl-[acyl-carrier protein] reductase I: fabI. Alternatively: Hexadecanoyl-[acp] + NADP+ <=> trans-Hexadec-2-enoyl-[acp] + NADPH + H+ (R04970, EC 1.3.1.10, 1.3.1.104). Catalysed by enoyl-[acyl-carrier protein] reductase I: fabI; enoyl-[acyl-carrier protein] reductase III: fabL.

Fatty acid biosynthesis, initiation (module M00082, partly present):
(1) Acetyl-CoA <=> Malonyl-CoA. ATP + Acetyl-CoA + HCO3- <=> ADP + Orthophosphate + Malonyl-CoA (R00742, EC 6.4.1.2). Catalysed by acetyl-CoA carboxylase, biotin carboxylase subunit: K6959_05380, accC (K6959_10725); acetyl-CoA carboxylase carboxyl transferase subunit beta: accD (K6959_12760); acetyl-CoA carboxylase biotin carboxyl carrier protein: accB (K6959_10730).
(2) Malonyl-CoA => Malonyl-[acyl-carrier protein]. Malonyl-CoA + Acyl-carrier protein <=> CoA + Malonyl-[acyl-carrier protein] (R01626, EC 2.3.1.39). Catalysed by [acyl-carrier-protein] S-malonyltransferase: fabD (K6959_05795).
(3) From the substrate of step 1: Acetyl-CoA => Acetyl-[acyl-carrier protein]. Reaction R01624.
(4) Acetyl-[acyl-carrier protein] + Malonyl-[acyl-carrier protein] => Acetoacetyl-[acp]. Reaction R04355 (fabF, K6959_08125), as in step 1 of module M00083.
- Alternative to steps 3-4: Acetyl-CoA + Malonyl-[acyl-carrier protein] => Acetoacetyl-[acp]. Acetyl-CoA + Malonyl-[acyl-carrier protein] <=> Acetoacetyl-[acp] + CoA + CO2 (R10707, EC 2.3.1.180). Catalysed by 3-oxoacyl-[acyl-carrier-protein] synthase III: K6959_03690, K6959_04050.

Further reactions:
- Hexadecanoic acid => Palmitoyl-CoA. ATP + Hexadecanoic acid + CoA <=> AMP + Palmitoyl-CoA + Diphosphate (R01280, EC 6.2.1.3). Catalysed by long-chain-fatty-acid---CoA ligase: K6959_03560, K6959_12505.
- Acyl-[acyl-carrier protein] + Malonyl-[acyl-carrier protein] => 3-Oxoacyl-[acyl-carrier protein]. Acyl-[acyl-carrier protein] + Malonyl-[acyl-carrier protein] <=> 3-Oxoacyl-[acyl-carrier protein] + CO2 + Acyl-carrier protein (R02768, EC 2.3.1.179). Catalysed by 3-oxoacyl-[acyl-carrier-protein] synthase II: fabF, K6959_08125.
- 3-Oxoacyl-[acyl-carrier protein] <=> (3R)-3-Hydroxyacyl-[acyl-carrier protein]. (3R)-3-Hydroxyacyl-[acyl-carrier protein] + NADP+ <=> 3-Oxoacyl-[acyl-carrier protein] + NADPH + H+ (R02767, EC 1.1.1.100). Catalysed by 3-oxoacyl-[acyl-carrier protein] reductase: fabG, K6959_04835, K6959_06225, K6959_08950.
- (3R)-3-Hydroxyacyl-[acyl-carrier protein] <=> trans-2,3-Dehydroacyl-[acyl-carrier protein]. (3R)-3-Hydroxyacyl-[acyl-carrier protein] <=> trans-2,3-Dehydroacyl-[acyl-carrier protein] + H2O (R10208, EC 4.2.1.59). Catalysed by 3-hydroxyacyl-[acyl-carrier-protein] dehydratase: fabZ.
- trans-2,3-Dehydroacyl-[acyl-carrier protein] <=> Acyl-[acyl-carrier protein]. Acyl-[acyl-carrier protein] + NAD+ <=> trans-2,3-Dehydroacyl-[acyl-carrier protein] + NADH + H+ (R01403, EC 1.3.1.9). Catalysed by enoyl-[acyl-carrier protein] reductase I: fabI.
- trans-2,3-Dehydroacyl-[acyl-carrier protein] <=> Acyl-[acyl-carrier protein]. Acyl-[acyl-carrier protein] + NADP+ <=> trans-2,3-Dehydroacyl-[acyl-carrier protein] + NADPH + H+ (R01404, EC 1.3.1.10, 1.3.1.104). Catalysed by enoyl-[acyl-carrier protein] reductase I: fabI; enoyl-[acyl-carrier protein] reductase III: fabL.
- Hexadecanoyl-[acp] + Malonyl-[acyl-carrier protein] => 3-Oxostearoyl-[acp]. Hexadecanoyl-[acp] + Malonyl-[acyl-carrier protein] <=> 3-Oxostearoyl-[acp] + Acyl-carrier protein + CO2 (R07762, EC 2.3.1.179). Catalysed by 3-oxoacyl-[acyl-carrier-protein] synthase II: fabF, K6959_08125.
- 3-Oxostearoyl-[acp] <=> (3R)-3-Hydroxyoctadecanoyl-[acyl-carrier protein]. 3-Oxostearoyl-[acp] + NADPH + H+ <=> (3R)-3-Hydroxyoctadecanoyl-[acyl-carrier protein] + NADP+ (R07763, EC 1.1.1.100). Catalysed by 3-oxoacyl-[acyl-carrier protein] reductase: fabG, K6959_04835, K6959_06225, K6959_08950.
- (3R)-3-Hydroxyoctadecanoyl-[acyl-carrier protein] <=> (2E)-Octadecenoyl-[acp]. (3R)-3-Hydroxyoctadecanoyl-[acyl-carrier protein] <=> (2E)-Octadecenoyl-[acp] + H2O (R07764, EC 2.3.1.-, 4.2.1.-). Catalysed by 3-hydroxyacyl-[acyl-carrier-protein] dehydratase: fabZ.
- (2E)-Octadecenoyl-[acp] <=> Octadecanoyl-[acyl-carrier protein]. (2E)-Octadecenoyl-[acp] + NADH + H+ <=> Octadecanoyl-[acyl-carrier protein] + NAD+ (R07765, EC 1.3.1.9). Catalysed by enoyl-[acyl-carrier protein] reductase I: fabI.
- Long-chain fatty acid => Long-chain acyl-CoA. ATP + Long-chain fatty acid + CoA <=> AMP + Diphosphate + Long-chain acyl-CoA (R00390, EC 6.2.1.3). Catalysed by long-chain-fatty-acid---CoA ligase: K6959_03560, K6959_12505.

Modules complete in this genome:
- beta-Oxidation, acyl-CoA synthesis (M00086)
- Fatty acid biosynthesis, elongation (M00083)
